Hexose metabolism in Priestia veravalensis

Class: Carbohydrate metabolism. Proteins placed by automatic annotation (unreviewed entries).

Member: aldose 1-epimerase (EC 5.1.3.3). Genes: AS180_19305 (A0A0V8JGZ0)
  alpha-D-glucose = beta-D-glucose [RHEA:10264]
